# Solute transport > channels > MIP family > plasma membrane intrinsic protein (PIP)

Organism: Zoysia japonica ssp. nagirizaki
Source: MapMan bin assignment (PLAZA 5.0)

Genes assigned to this bin (18):
Zjn_sc00086.1.g02880.1.sm.mk, Zjn_sc00022.1.g08150.1.am.mkhc, Zjn_sc00004.1.g00090.1.am.mk, Zjn_sc00050.1.g00430.1.am.mk, Zjn_sc00004.1.g04710.1.sm.mkhc, Zjn_sc00056.1.g04790.1.sm.mkhc, Zjn_sc00022.1.g06250.1.sm.mkhc, Zjn_sc00220.1.g00050.1.am.mkhc, Zjn_sc00007.1.g11760.1.sm.mkhc, Zjn_sc00001.1.g11120.1.am.mk, Zjn_sc00124.1.g00270.1.am.mk, Zjn_sc00117.1.g00210.1.am.mk, Zjn_sc00001.1.g11150.1.sm.mkhc, Zjn_sc00220.1.g00020.1.sm.mkhc, Zjn_sc00004.1.g07090.1.sm.mkhc, Zjn_sc00007.1.g09850.1.sm.mkhc, Zjn_sc00007.1.g00450.1.sm.mkhc, Zjn_sc00056.1.g02570.1.sm.mkhc

Identifier: 24.3.1.2
Parent bin: Solute transport > channels > MIP family
